Heme O biosynthesis in Comamonas aquatica DA1877

Class: Porphyrin-containing compound metabolism. Proteins placed by automatic annotation (unreviewed entries).

Sub-pathway: heme O from protoheme
Step 1 of 1: heme o synthase (EC 2.5.1.141). Genes: ctaB (AX13_05430, A0A014NIX0)
  heme b + (2E,6E)-farnesyl diphosphate + H2O = Fe(II)-heme o + diphosphate [RHEA:28070]
